Clusters of the STRING functional association network
Organism: Cajanus cajan

Uncharacterized: KK1_049589, KK1_049222, KK1_045192, KK1_039483, KK1_034394, KK1_002260, KK1_006534
Signaling by Retinoic Acid, and Dihydrolipoyl dehydrogenase complex: KK1_046397, KK1_042470, KK1_040793, KK1_040363, KK1_031541, KK1_027441, KK1_025543, KK1_002100, KK1_002106, KK1_004184, KK1_004222, KK1_004409, KK1_016697, KK1_018225, KK1_019645, KK1_019650, KK1_012208, KK1_008291, KK1_011282, KK1_006050, KK1_007427, KK1_008176, KK1_008277, KK1_020938, KK1_049997, KK1_050536, KK1_050476, KK1_050311, KK1_050319
Oxidoreductase activity, acting on the aldehyde or oxo group of donors, disulfide as acceptor, and 2-oxoacid dehydrogenase acyltransferase, catalytic domain: KK1_042470, KK1_040793, KK1_040363, KK1_031541, KK1_027441, KK1_025543, KK1_002100, KK1_004184, KK1_004222, KK1_004409, KK1_018225, KK1_019645, KK1_019650, KK1_012208, KK1_008291, KK1_011282, KK1_008176, KK1_020938, KK1_049997, KK1_050536, KK1_050476, KK1_050311
Mixed, incl. Chromo-like domain superfamily, and Retroviral aspartyl protease: KK1_047965, KK1_044394, KK1_043339, KK1_041914, KK1_041053, KK1_036743, KK1_032812, KK1_032268, KK1_029768, KK1_028089, KK1_024639, KK1_001311, KK1_002521, KK1_014324, KK1_014550, KK1_010643
Mixed, incl. Chromo-like domain superfamily, and Retroviral aspartyl protease: KK1_047965, KK1_044394, KK1_041914, KK1_032812, KK1_032268, KK1_024639, KK1_002521
Signaling by Retinoic Acid, and Dihydrolipoamide dehydrogenase: KK1_042470, KK1_040793, KK1_040363, KK1_031541, KK1_025543, KK1_002100, KK1_004184, KK1_018225, KK1_019650, KK1_012208, KK1_011282, KK1_008176, KK1_050536, KK1_050476
Uncharacterized: KK1_043339, KK1_041053, KK1_028089, KK1_014550, KK1_010643
Uncharacterized: KK1_045396, KK1_045284, KK1_004651, KK1_049595, KK1_049982
acetyl-CoA biosynthetic process from pyruvate, and Lipoic acid binding: KK1_040363, KK1_031541, KK1_025543, KK1_002100, KK1_004184, KK1_018225, KK1_019650, KK1_012208
Mixed, incl. Chromo/chromo shadow domain, and Chromatin organization modifier domain: KK1_045790, KK1_045066, KK1_040019, KK1_038305, KK1_038310, KK1_036855, KK1_031889, KK1_028742, KK1_026396, KK1_004074, KK1_046647
Mixed, incl. Chromo (CHRromatin Organisation MOdifier) domain, and Chromo domain: KK1_045790, KK1_038305, KK1_038310, KK1_036855, KK1_031889, KK1_004074
Mixed, incl. Chromo-like domain superfamily: KK1_048430, KK1_046716, KK1_040186, KK1_037946, KK1_034371, KK1_033369, KK1_031370, KK1_031330, KK1_031331, KK1_026393, KK1_022266, KK1_020608, KK1_044667, KK1_049907
Mixed, incl. Chromo/chromo shadow domain, and Chromo-like domain superfamily: KK1_040186, KK1_031330, KK1_031331, KK1_044667, KK1_049907
Mixed, incl. Chromo domain, and Chromo-like domain superfamily: KK1_046716, KK1_037946, KK1_034371, KK1_033369, KK1_026393, KK1_022266
Chromo-like domain superfamily, and Mitochondrion: KK1_049234, KK1_048828, KK1_048478, KK1_047241, KK1_047189, KK1_046918, KK1_046653, KK1_045650, KK1_045391, KK1_045288, KK1_045140, KK1_045049, KK1_044949, KK1_044892, KK1_042912, KK1_042904, KK1_042649, KK1_042580, KK1_042717, KK1_041919, KK1_041921, KK1_041619, KK1_041084, KK1_040988, KK1_039486, KK1_039365, KK1_038872, KK1_036906, KK1_036544, KK1_035592, KK1_034215, KK1_033700, KK1_032979, KK1_032593, KK1_032491, KK1_031976, KK1_030627, KK1_028812, KK1_028787, KK1_026644, KK1_025842, KK1_000095, KK1_000842, KK1_003415, KK1_003561, KK1_014368, KK1_014552, KK1_015504, KK1_015559, KK1_018587, KK1_009149, KK1_009338, KK1_006229, KK1_006417, KK1_006451, KK1_006497, KK1_050204, KK1_048992, KK1_049597
Chromo-like domain superfamily, and Mitochondrion: KK1_049234, KK1_048828, KK1_048478, KK1_047241, KK1_047189, KK1_046653, KK1_045650, KK1_045391, KK1_045140, KK1_045049, KK1_044949, KK1_042912, KK1_042904, KK1_042649, KK1_042580, KK1_042717, KK1_041919, KK1_041921, KK1_041619, KK1_041084, KK1_040988, KK1_039486, KK1_039365, KK1_038872, KK1_036906, KK1_036544, KK1_035592, KK1_034215, KK1_033700, KK1_032979, KK1_032593, KK1_032491, KK1_031976, KK1_028812, KK1_028787, KK1_026644, KK1_025842, KK1_000095, KK1_014368, KK1_014552, KK1_015504, KK1_015559, KK1_018587, KK1_009338, KK1_006229, KK1_006417, KK1_006451, KK1_006497, KK1_050204, KK1_048992, KK1_049597
Chromo-like domain superfamily, and Mitochondrion: KK1_048478, KK1_047189, KK1_045650, KK1_045391, KK1_045140, KK1_045049, KK1_044949, KK1_042904, KK1_042649, KK1_042580, KK1_042717, KK1_041921, KK1_041619, KK1_040988, KK1_039486, KK1_039365, KK1_038872, KK1_036906, KK1_036544, KK1_034215, KK1_033700, KK1_032979, KK1_032593, KK1_032491, KK1_031976, KK1_028812, KK1_028787, KK1_026644, KK1_025842, KK1_000095, KK1_014368, KK1_014552, KK1_015504, KK1_015559, KK1_018587, KK1_009338, KK1_006229, KK1_006417, KK1_006451, KK1_006497
Chromo-like domain superfamily, and Mitochondrion: KK1_048478, KK1_047189, KK1_045391, KK1_045049, KK1_044949, KK1_042904, KK1_042717, KK1_041921, KK1_041619, KK1_039486, KK1_039365, KK1_038872, KK1_036906, KK1_036544, KK1_033700, KK1_032979, KK1_032491, KK1_031976, KK1_028812, KK1_028787, KK1_025842, KK1_000095, KK1_014368, KK1_014552, KK1_015504, KK1_015559, KK1_018587, KK1_009338, KK1_006229, KK1_006417, KK1_006451, KK1_006497
Mixed, incl. Chromo/chromo shadow domain, and Chromo-like domain superfamily: KK1_044949, KK1_041921, KK1_039365, KK1_036906, KK1_036544, KK1_032491, KK1_031976, KK1_028812, KK1_014552, KK1_018587, KK1_009338, KK1_006417, KK1_006497
Mixed, incl. Chromo/chromo shadow domain: KK1_044949, KK1_041921, KK1_039365, KK1_036544, KK1_018587, KK1_009338
Mixed, incl. Chromo-like domain superfamily: KK1_036906, KK1_032491, KK1_031976, KK1_028812, KK1_014552, KK1_006497
Mixed, incl. Chromo-like domain superfamily: KK1_048478, KK1_045049, KK1_042904, KK1_042717, KK1_041619, KK1_039486, KK1_038872, KK1_033700, KK1_032979, KK1_028787, KK1_025842, KK1_014368, KK1_015559, KK1_006229, KK1_006451
Mixed, incl. Chromo domain, and Chromo-like domain superfamily: KK1_048478, KK1_041619, KK1_032979, KK1_015559, KK1_006229
Mixed, incl. Chromo-like domain superfamily: KK1_045049, KK1_042717, KK1_038872, KK1_025842, KK1_006451
Mixed, incl. Chromo-like domain superfamily: KK1_045140, KK1_040988, KK1_034215, KK1_032593, KK1_026644
Mixed, incl. Chromo domain: KK1_047241, KK1_042912, KK1_050204, KK1_048992, KK1_049597
Uncharacterized: KK1_046918, KK1_045288, KK1_044892, KK1_030627, KK1_000842, KK1_003415, KK1_003561, KK1_009149
Chromo-like domain superfamily: KK1_042235, KK1_031197, KK1_023419, KK1_008004, KK1_008222
Mixed, incl. Chromo (CHRromatin Organisation MOdifier) domain, and Chromo domain: KK1_049087, KK1_040314, KK1_039457, KK1_037514, KK1_035299, KK1_048711
Mixed, incl. Chromo-like domain superfamily: KK1_036867, KK1_029640, KK1_008926, KK1_050559, KK1_050145
Mitochondrion: KK1_049826, KK1_048951, KK1_048382, KK1_048272, KK1_047344, KK1_047343, KK1_045296, KK1_044871, KK1_044602, KK1_042926, KK1_042754, KK1_041656, KK1_039967, KK1_039574, KK1_038324, KK1_037713, KK1_036904, KK1_035925, KK1_033554, KK1_032982, KK1_032499, KK1_024379, KK1_000852, KK1_015812, KK1_018011, KK1_019655, KK1_008582, KK1_005554, KK1_006904, KK1_020171, KK1_020797, KK1_048914, KK1_049643, KK1_048623
Mitochondrion: KK1_049826, KK1_048951, KK1_048382, KK1_048272, KK1_047344, KK1_047343, KK1_045296, KK1_044871, KK1_042926, KK1_042754, KK1_041656, KK1_039967, KK1_039574, KK1_037713, KK1_036904, KK1_033554, KK1_032499, KK1_024379, KK1_000852, KK1_018011, KK1_019655, KK1_005554, KK1_006904, KK1_020171, KK1_048914, KK1_049643, KK1_048623
Uncharacterized: KK1_048951, KK1_048382, KK1_048272, KK1_047344, KK1_045296, KK1_042926, KK1_042754, KK1_041656, KK1_039967, KK1_039574, KK1_037713, KK1_036904, KK1_032499, KK1_024379, KK1_000852, KK1_018011, KK1_005554, KK1_006904, KK1_020171, KK1_048914, KK1_049643, KK1_048623
Uncharacterized: KK1_048951, KK1_048382, KK1_048272, KK1_045296, KK1_042926, KK1_042754, KK1_041656, KK1_039967, KK1_039574, KK1_036904, KK1_032499, KK1_024379, KK1_000852, KK1_018011, KK1_005554, KK1_020171, KK1_048914
Uncharacterized: KK1_048951, KK1_048272, KK1_039574, KK1_032499, KK1_048914
Dihydrolipoyl dehydrogenase complex, and e3 binding domain: KK1_027441, KK1_004222, KK1_004409, KK1_008291, KK1_020938, KK1_049997, KK1_050311
Uncharacterized: KK1_048382, KK1_041656, KK1_024379, KK1_000852, KK1_018011
Uncharacterized: KK1_044602, KK1_038324, KK1_032982, KK1_015812, KK1_020797
Mostly uncharacterized, incl. Aspartyl protease: KK1_046740, KK1_036359, KK1_034553, KK1_034346, KK1_026694, KK1_001008, KK1_004922, KK1_019908
Integrase zinc-binding domain: KK1_048156, KK1_047259, KK1_047254, KK1_046431, KK1_045261, KK1_044615, KK1_044236, KK1_044090, KK1_044043, KK1_043586, KK1_042702, KK1_041395, KK1_041300, KK1_040259, KK1_040255, KK1_039456, KK1_038058, KK1_036826, KK1_036079, KK1_035744, KK1_035523, KK1_035455, KK1_035018, KK1_034214, KK1_034142, KK1_033999, KK1_033819, KK1_029763, KK1_027889, KK1_025686, KK1_025350, KK1_024615, KK1_000833, KK1_000940, KK1_001155, KK1_002212, KK1_003986, KK1_015225, KK1_023086, KK1_017893, KK1_018242, KK1_018526, KK1_018879, KK1_019073, KK1_011982, KK1_024019, KK1_024030, KK1_008860, KK1_009055, KK1_009067, KK1_011106, KK1_006228, KK1_006959, KK1_020625, KK1_047006, KK1_047925, KK1_049740
